One subsystem of EMBL GEMs Cellulomonas flavigena DSM 20109, a genome-scale metabolic model of Cellulomonas flavigena DSM 20109: 6 reactions and 6 genes.
The model file names no subsystems; reactions are grouped by the subsystem or pathway that their identifiers have in BiGG, VMH, KEGG or MetaCyc, so a group may be only a fragment of its pathway.

reaction | equation | compartment | EC | gene rule | PMID
Isocitrate lyase | Isocitrate → Glyoxylate + Succinate | cytosol | 4.1.3.1 | WP_013115327.1 | -
Malic enzyme (NADP) | L-Malate + NADP+ → CO2 + NADPH + Pyruvate | cytosol | 1.1.1.40 | WP_013118019.1 | -
Inorganic diphosphatase | H2O + Diphosphate → H+ + 2 Phosphate | cytosol | 3.6.1.1 | WP_013115868.1 or WP_043599803.1 | -
Inorganic triphosphatase | H2O + Inorganic triphosphate → H+ + Phosphate + Diphosphate | cytosol | 3.6.1.25 | WP_043599803.1 | -
Phosphoenolpyruvate carboxylase | CO2 + H2O + Phosphoenolpyruvate → H+ + Oxaloacetate + Phosphate | cytosol | 4.1.1.31 | WP_013117473.1 | -
Phosphoenolpyruvate carboxykinase | ATP + Oxaloacetate → ADP + CO2 + Phosphoenolpyruvate | cytosol | 4.1.1.49 | WP_013115725.1 | -

Subsystem: Anaplerotic Reactions